# Selenocompound metabolism - Natrarchaeobaculum sulfurireducens AArc-Mg
KEGG pathway nag00450
Organism: Natrarchaeobaculum sulfurireducens AArc-Mg (Prokaryotes > Archaea > Methanobacteriota > Natrarchaeobaculum)
Genes are placed on KEGG's reference pathway by orthology. The organism may not use every step.
Class: Metabolism > Metabolism of other amino acids

## Reactions
- L-Selenocysteine => L-Alanine + Hydrogen selenide. L-Selenocysteine + Reduced acceptor <=> Hydrogen selenide + L-Alanine + Acceptor (R03599, EC 4.4.1.16). Catalysed by cysteine desulfurase / selenocysteine lyase: AArcMg_0110, AArcMg_2991.
- Se-Methyl-L-selenocysteine => Methaneselenol. Se-Methyl-L-selenocysteine + H2O <=> Pyruvate + Ammonia + Methaneselenol (R09366, EC 4.4.1.1). Catalysed by cystathionine gamma-lyase: AArcMg_2687.
- Selenohomocysteine => L-Selenomethionine. Selenohomocysteine + 5-Methyltetrahydropteroyltri-L-glutamate <=> L-Selenomethionine + Tetrahydropteroyltri-L-glutamate (R09365, EC 2.1.1.14). Catalysed by 5-methyltetrahydropteroyltriglutamate--homocysteine methyltransferase: AArcMg_2697, AArcMg_2698.
- L-Selenomethionine => Methaneselenol. L-Selenomethionine + H2O <=> Methaneselenol + Ammonia + 2-Oxobutanoate (R04770, EC 4.4.1.1). Catalysed by cystathionine gamma-lyase: AArcMg_2687.
- L-Selenomethionine => Selenomethionyl-tRNA(Met). ATP + L-Selenomethionine + tRNA(Met) <=> AMP + Diphosphate + Selenomethionyl-tRNA(Met) (R04773, EC 6.1.1.10). Catalysed by methionyl-tRNA synthetase: AArcMg_0872.
- Selenite => Hydrogen selenide. Hydrogen selenide + 3 NADP+ + 3 H2O <=> Selenite + 3 NADPH + 5 H+ (R03596, EC 1.8.1.9). Catalysed by thioredoxin reductase (NADPH): AArcMg_2495, AArcMg_2648, AArcMg_2712, AArcMg_2963, AArcMg_1001.
- Methylselenic acid => Methaneselenol. 2 NADPH + 2 H+ + Methylselenic acid <=> 2 NADP+ + 2 H2O + Methaneselenol (R09372, EC 1.8.1.9). Catalysed by thioredoxin reductase (NADPH): AArcMg_2495, AArcMg_2648, AArcMg_2712, AArcMg_2963, AArcMg_1001.
